Biotin biosynthesis in Ruania alkalisoli RN3S43

Genome GCF_014960965.1 (Actinomycetota); 4 of 8 orthologous groups present.

- UbiE, Ubiquinone/menaquinone biosynthesis C-methylase UbiE/MenG (COG2226): IM660_RS00270 (WP_193497471.1, 246 aa), IM660_RS08985 (WP_193498978.1, 277 aa), IM660_RS09520 (WP_193499068.1, 251 aa), IM660_RS11475 (WP_193495623.1, 277 aa), IM660_RS12640 (WP_193495963.1, 268 aa), IM660_RS15535 (WP_193496723.1, 231 aa), IM660_RS19280 (WP_193497359.1, 249 aa)
- CypX, Cytochrome P450 (COG2124; EC 1.14.14.46): IM660_RS00110 (WP_193497448.1, 326 aa)
- BioF, 7-keto-8-aminopelargonate synthetase (COG0156; EC 2.3.1.47): IM660_RS17055 (WP_193496974.1, 411 aa)
- BirA2, Biotin-protein ligase (COG0340; EC 6.3.4.15): IM660_RS14280 (WP_193496473.1, 261 aa)
Not found in this genome: BioW (COG1424), BioA (COG0161), BioD (COG0132), BioB (COG0502)
